Protein sumoylation in Ramularia collo-cygni

Class: Protein modification. Proteins placed by automatic annotation (unreviewed entries).

Other members. Genes: RCC_07823 (A0A2D3V5J5), RCC_06404 (A0A2D3VA72)
